Flagellar assembly - Lactobacillus iners
KEGG pathway lid02040
Organism: Lactobacillus iners (Prokaryotes > Bacteria > Bacilli > Lactobacillus)
The steps and any description are KEGG's general ones. This genome's genes are matched to them by orthology.
Class: Cellular Processes > Cell motility

Genes:
- rpoD (GYK47_01815): RNA polymerase sigma factor RpoD [K03086]
- rpoN (GYK47_01595): RNA polymerase factor sigma-54 [K03092]
